Organism: Fusobacterium hominis. Proteins placed by automatic annotation (unreviewed entries).

Sub-pathway: dUMP from dCTP (dUTP route)
Step 2 of 2: dUTP diphosphatase (EC 3.6.1.23). Genes: dut (H9Q81_00625, A0A7G9GX46)
  dUTP + H2O = dUMP + diphosphate + H(+) [RHEA:10248]

Pathway: dUMP biosynthesis (pyrimidine metabolism) in Fusobacterium hominis.
